L-proline biosynthesis in Cupriavidus alkaliphilus

Class: Amino-acid biosynthesis. Proteins placed by automatic annotation (unreviewed entries).

Sub-pathway: L-glutamate 5-semialdehyde from L-glutamate
Step 1 of 2: glutamate 5-kinase (EC 2.7.2.11). Genes: proB (FHX61_000055, A0A7W4V6B5)
  L-glutamate + ATP = L-glutamyl 5-phosphate + ADP [RHEA:14877]
Step 2 of 2: glutamate-5-semialdehyde dehydrogenase (EC 1.2.1.41). Genes: proA (FHX61_000154, A0A7W4V5R0)
  L-glutamate 5-semialdehyde + phosphate + NADP(+) = L-glutamyl 5-phosphate + NADPH + H(+) [RHEA:19541]

Sub-pathway: L-proline from L-glutamate 5-semialdehyde
Step 1 of 1: pyrroline-5-carboxylate reductase (EC 1.5.1.2). Genes: proC (FHX61_000184, A0A7W4V5S7)
  L-proline + NADP(+) = (S)-1-pyrroline-5-carboxylate + NADPH + 2 H(+) [RHEA:14109]
  L-proline + NAD(+) = (S)-1-pyrroline-5-carboxylate + NADH + 2 H(+) [RHEA:14105]
